Pathway: Alanine, aspartate and glutamate metabolism - Streptomyces mobaraensis
KEGG pathway smob00250
Organism: Streptomyces mobaraensis (Prokaryotes > Bacteria > Actinomycetota > Streptomyces)
Derived from the reference map by orthology, which does not show that the pathway is active here.
Only part of this genome's gene assignments is listed here.
Class: Metabolism > Amino acid metabolism

## GABA (gamma-Aminobutyrate) shunt (module M00027, complete in this genome)
1. L-Glutamate => 4-Aminobutanoate. L-Glutamate <=> 4-Aminobutanoate + CO2 (R00261, EC 4.1.1.15). Catalysed by glutamate decarboxylase: J7W19_03445.
2. 4-Aminobutanoate <=> Succinate semialdehyde. 4-Aminobutanoate + 2-Oxoglutarate <=> Succinate semialdehyde + L-Glutamate (R01648, EC 2.6.1.19). Catalysed by 4-aminobutyrate aminotransferase: J7W19_26230; 4-aminobutyrate aminotransferase / (S)-3-amino-2-methylpropionate transaminase / 5-aminovalerate transaminase: gabT (J7W19_23770).
3. Succinate semialdehyde => Succinate. Succinate semialdehyde + NAD+ + H2O <=> Succinate + NADH + H+ (R00713, EC 1.2.1.16). Catalysed by succinate-semialdehyde dehydrogenase / glutarate-semialdehyde dehydrogenase: J7W19_03540, J7W19_19590. Alternatively: Succinate semialdehyde + NADP+ + H2O <=> Succinate + NADPH + H+ (R00714, EC 1.2.1.16, 1.2.1.79). Catalysed by succinate-semialdehyde dehydrogenase / glutarate-semialdehyde dehydrogenase: J7W19_03540, J7W19_19590.

## Further reactions
L-Glutamate <=> Ammonia + 2-Oxoglutarate. L-Glutamate + NAD+ + H2O <=> 2-Oxoglutarate + Ammonia + NADH + H+ (R00243, EC 1.4.1.2). Catalysed by glutamate dehydrogenase: J7W19_12170.
L-Glutamate <=> Ammonia + 2-Oxoglutarate. L-Glutamate + NADP+ + H2O <=> 2-Oxoglutarate + Ammonia + NADPH + H+ (R00248, EC 1.4.1.13). Catalysed by glutamate synthase (NADPH) large chain: gltB (J7W19_07885); glutamate synthase (NADPH) small chain: J7W19_07880.
L-Glutamine + 2-Oxoglutarate => L-Glutamate. 2 L-Glutamate + NADP+ <=> L-Glutamine + 2-Oxoglutarate + NADPH + H+ (R00114, EC 1.4.1.13). Catalysed by glutamate synthase (NADPH) large chain: gltB; glutamate synthase (NADPH) small chain: J7W19_07880.
L-Glutamate => L-Glutamine. ATP + L-Glutamate + Ammonia <=> ADP + Orthophosphate + L-Glutamine (R00253, EC 6.3.1.2). Catalysed by glutamine synthetase: J7W19_05780, glnA (J7W19_08725), glnA (J7W19_08875), J7W19_20400, J7W19_30665.
L-Glutamine => Ammonia + L-Glutamate. L-Glutamine + H2O <=> L-Glutamate + Ammonia (R00256, EC 3.5.1.2, 6.3.5.5). Catalysed by glutaminase: J7W19_21745; carbamoyl-phosphate synthase large subunit: carB (J7W19_04915); carbamoyl-phosphate synthase small subunit: carA (J7W19_04920); phosphoribosylformylglycinamidine synthase subunit PurQ / glutaminase: purQ (J7W19_15065).
L-Glutamine => Carbamoyl phosphate. 2 ATP + L-Glutamine + HCO3- + H2O <=> 2 ADP + Orthophosphate + L-Glutamate + Carbamoyl phosphate (R00575, EC 6.3.5.5). Catalysed by carbamoyl-phosphate synthase large subunit: carB; carbamoyl-phosphate synthase small subunit: carA.
L-Glutamine => D-Glucosamine 6-phosphate. L-Glutamine + D-Fructose 6-phosphate <=> L-Glutamate + D-Glucosamine 6-phosphate (R00768, EC 2.6.1.16). Catalysed by glutamine---fructose-6-phosphate transaminase (isomerizing): glmS (J7W19_11390), glmS (J7W19_13710).
L-Glutamine => 5-Phosphoribosylamine. 5-Phosphoribosylamine + Diphosphate + L-Glutamate <=> L-Glutamine + 5-Phospho-alpha-D-ribose 1-diphosphate + H2O (R01072, EC 2.4.2.14). Catalysed by amidophosphoribosyltransferase: J7W19_15040.
(S)-1-Pyrroline-5-carboxylate <=> L-Glutamate. (S)-1-Pyrroline-5-carboxylate + NAD+ + 2 H2O <=> L-Glutamate + NADH + H+ (R00707, EC 1.2.1.88). Catalysed by 1-pyrroline-5-carboxylate dehydrogenase: pruA (J7W19_23090).
(S)-1-Pyrroline-5-carboxylate <=> L-Glutamate. (S)-1-Pyrroline-5-carboxylate + NADP+ + 2 H2O <=> L-Glutamate + NADPH + H+ (R00708, EC 1.2.1.88). Catalysed by 1-pyrroline-5-carboxylate dehydrogenase: pruA.
L-Alanine <=> Pyruvate. L-Alanine + 2-Oxoglutarate <=> Pyruvate + L-Glutamate (R00258, EC 2.6.1.2). Catalysed by alanine-synthesizing transaminase: J7W19_20535.
Pyruvate => L-Alanine. L-Alanine + NAD+ + H2O <=> Pyruvate + Ammonia + NADH + H+ (R00396, EC 1.4.1.1). Catalysed by alanine dehydrogenase: ald (J7W19_06705).
L-Aspartate <=> Oxaloacetate. L-Aspartate + 2-Oxoglutarate <=> Oxaloacetate + L-Glutamate (R00355, EC 2.6.1.1). Catalysed by aspartate aminotransferase: J7W19_14030.
L-Aspartate => Oxaloacetate. L-Aspartate + H2O + Oxygen <=> Oxaloacetate + Ammonia + Hydrogen peroxide (R00357, EC 1.4.3.16). Catalysed by L-aspartate oxidase: J7W19_18105.
L-Aspartate <=> L-Asparagine. ATP + L-Aspartate + L-Glutamine + H2O <=> AMP + Diphosphate + L-Asparagine + L-Glutamate (R00578, EC 6.3.5.4). Catalysed by asparagine synthase (glutamine-hydrolysing): asnB (J7W19_00390), asnB (J7W19_03220), asnB (J7W19_06450), J7W19_23190, J7W19_25185, asnB (J7W19_25980).
L-Aspartate => N6-(1,2-Dicarboxyethyl)-AMP. GTP + IMP + L-Aspartate <=> GDP + Orthophosphate + N6-(1,2-Dicarboxyethyl)-AMP (R01135, EC 6.3.4.4). Catalysed by adenylosuccinate synthase: J7W19_15185.
N6-(1,2-Dicarboxyethyl)-AMP => Fumarate. N6-(1,2-Dicarboxyethyl)-AMP <=> Fumarate + AMP (R01083, EC 4.3.2.2). Catalysed by adenylosuccinate lyase: J7W19_30215.
L-Aspartate => N-Carbamoyl-L-aspartate. Carbamoyl phosphate + L-Aspartate <=> Orthophosphate + N-Carbamoyl-L-aspartate (R01397, EC 2.1.3.2). Catalysed by aspartate carbamoyltransferase catalytic subunit: J7W19_04935.
L-Aspartate => N-(L-Arginino)succinate. ATP + L-Citrulline + L-Aspartate <=> AMP + Diphosphate + N-(L-Arginino)succinate (R01954, EC 6.3.4.5). Catalysed by argininosuccinate synthase: J7W19_05375.
N-(L-Arginino)succinate => Fumarate. N-(L-Arginino)succinate <=> Fumarate + L-Arginine (R01086, EC 4.3.2.1). Catalysed by argininosuccinate lyase: argH (J7W19_05370).

## Modules complete in this genome
GABA (gamma-Aminobutyrate) shunt (M00027)
